AMP biosynthesis via salvage pathway in Alloalcanivorax dieselolei B5

Class: Purine metabolism. Proteins placed by automatic annotation (unreviewed entries).

Sub-pathway: AMP from ADP
Step 1 of 1: adenylate kinase (EC 2.7.4.3). Genes: adk (B5T_01556, K0CBK4)
  AMP + ATP = 2 ADP [RHEA:12973]
